Menaquinone biosynthesis in Rivularia PCC 7116

Genome GCF_000316665.1 (Cyanobacteriota); 8 of 12 orthologous groups present.

- MenF, Isochorismate synthase (COG1169; EC 5.4.4.2): RIV7116_RS00290 (WP_015116249.1, 473 aa)
  chorismate = isochorismate
- MenD, 2-succinyl-5-enolpyruvyl-6-hydroxy-3-cyclohexene-1-carboxylate synthase (COG1165; EC 2.2.1.9): RIV7116_RS06955 (WP_015117575.1, 586 aa)
  isochorismate + 2-oxoglutarate + H(+) = 5-enolpyruvoyl-6-hydroxy-2-succinyl-cyclohex-3-ene-1-carboxylate + CO2
- MenH, 2-succinyl-6-hydroxy-2,4-cyclohexadiene-1-carboxylate synthase (COG0596; EC 4.2.99.20): RIV7116_RS00545 (WP_015116299.1, 272 aa), RIV7116_RS02000 (WP_015116591.1, 298 aa), RIV7116_RS02445 (WP_015116680.1, 296 aa), RIV7116_RS02545 (WP_015116698.1, 311 aa), RIV7116_RS03120 (WP_015116814.1, 297 aa), RIV7116_RS03960 (WP_015116977.1, 272 aa), RIV7116_RS05030 (WP_015117187.1, 299 aa), RIV7116_RS06055 (WP_015117394.1, 306 aa), RIV7116_RS06175 (WP_015117419.1, 267 aa), RIV7116_RS07745 (WP_015117735.1, 312 aa), RIV7116_RS08710 (WP_157229265.1, 293 aa), RIV7116_RS09635 (WP_015118107.1, 295 aa), RIV7116_RS09695 (WP_015118119.1, 283 aa), RIV7116_RS10225 (WP_015118226.1, 276 aa), RIV7116_RS10810 (WP_015118335.1, 307 aa), RIV7116_RS10865 (WP_015118346.1, 268 aa), RIV7116_RS13455 (WP_015118847.1, 312 aa), RIV7116_RS14380 (WP_015119019.1, 253 aa), RIV7116_RS15530 (WP_015119251.1, 295 aa), RIV7116_RS17630 (WP_015119662.1, 313 aa), RIV7116_RS18045 (WP_015119740.1, 296 aa), RIV7116_RS19745 (WP_015120079.1, 313 aa), RIV7116_RS20950 (WP_015120318.1, 304 aa), RIV7116_RS22420 (WP_015120610.1, 272 aa), RIV7116_RS25495 (WP_015121207.1, 326 aa), RIV7116_RS32495 (WP_015122596.1, 306 aa), RIV7116_RS32530 (WP_015122603.1, 280 aa), RIV7116_RS32545 (WP_015122606.1, 267 aa)
  5-enolpyruvoyl-6-hydroxy-2-succinyl-cyclohex-3-ene-1-carboxylate = (1R,6R)-6-hydroxy-2-succinyl-cyclohexa-2,4-diene-1-carboxylate + pyruvate
- MenE/FadK, O-succinylbenzoic acid-CoA ligase (COG0318; EC 6.2.1.26): RIV7116_RS00310 (WP_015116252.1, 487 aa), RIV7116_RS07935 (WP_015117772.1, 566 aa), RIV7116_RS14875 (WP_015119118.1, 507 aa), RIV7116_RS29875 (WP_157229351.1, 726 aa), RIV7116_RS30485 (WP_015122196.1, 566 aa)
  2-succinylbenzoate + ATP + CoA = 2-succinylbenzoyl-CoA + AMP + diphosphate
- MenB, 1,4-dihydroxy-2-naphthoyl-CoA synthase (COG0447; EC 4.1.3.36): RIV7116_RS06975 (WP_015117578.1, 277 aa)
  2-succinylbenzoyl-CoA + H(+) = 1,4-dihydroxy-2-naphthoyl-CoA + H2O
- FadM, 1,4-dihydroxy-2-naphthoyl-CoA hydrolase (COG0824; EC 3.1.2.28): RIV7116_RS00320 (WP_015116254.1, 134 aa), RIV7116_RS05250 (WP_015117231.1, 165 aa)
  1,4-dihydroxy-2-naphthoyl-CoA + H2O = 1,4-dihydroxy-2-naphthoate + CoA + H(+)
- MenA, 1,4-dihydroxy-2-naphthoate polyprenyltransferase (COG1575; EC 2.5.1.74): RIV7116_RS00300 (WP_015116250.1, 298 aa)
  an all-trans-polyprenyl diphosphate + 1,4-dihydroxy-2-naphthoate + H(+) = a 2-demethylmenaquinol + CO2 + diphosphate
- Add, 6-amino-6-deoxyfutalosine deaminase (COG1816; EC 3.5.4.40): RIV7116_RS12440 (WP_015118651.1, 348 aa)
  6-amino-6-deoxyfutalosine + H2O + H(+) = futalosine + NH4(+)
Not found in this genome: MenC (COG1441), MqnA (COG1427), MtnN (COG0775), MqnD (COG2107)
